Transport, extracellular in Desulfotomaculum reducens MI 1
Subsystem of EMBL GEMs Desulfotomaculum reducens MI 1, a genome-scale metabolic model of Desulfotomaculum reducens MI 1. It holds 34 reactions and 25 genes.
The model file names no subsystems; reactions are grouped by the subsystem or pathway that their identifiers have in BiGG, VMH, KEGG or MetaCyc, so a group may be only a fragment of its pathway.

- Acetoacetate [extracellular space] + H+ [extracellular space] ⇌ Acetoacetate [cytosol] + H+ [cytosol]. Acetoacetate transport via proton symport, no gene assigned.
- Acetaldehyde [extracellular space] ⇌ Acetaldehyde [cytosol]. Acetaldehyde reversible transport, spontaneous (no gene).
- L-Alanine [extracellular space] + H+ [extracellular space] ⇌ L-Alanine [cytosol] + H+ [cytosol]. L alanine reversible transport via proton symport, encoded by WP_011876486.1 or WP_041274704.1.
- L-Alanine [extracellular space] + Sodium [extracellular space] → L-Alanine [cytosol] + Sodium [cytosol]. Alanine-Sodium symporter, encoded by WP_011876486.1 or WP_011877952.1.
- D Arabinose [extracellular space] ⇌ D Arabinose [cytosol]. D arabinose reversible transport, no gene assigned.
- L-Arginine [extracellular space] + H+ [extracellular space] → L-Arginine [cytosol] + H+ [cytosol]. L arganine reversible transport via proton symport, encoded by WP_011877723.1.
- Benzoate [extracellular space] ⇌ Benzoate [cytosol]. Benzoate transport (diffusion), spontaneous (no gene).
- 1,5-Diaminopentane [cytosol] + H+ [extracellular space] + L-Lysine [extracellular space] → H+ [cytosol] + L-Lysine [cytosol] + 1,5-Diaminopentane [extracellular space]. Lysine/Cadaverine antiporter, no gene assigned.
- CO2 [extracellular space] ⇌ CO2 [cytosol]. CO2 transporter via diffusion, spontaneous (no gene).
- Gamma-butyrobetaine [cytosol] + L-Carnitine [extracellular space] → L-Carnitine [cytosol] + Gamma-butyrobetaine [extracellular space]. Carnitine/butyrobetaine antiporter, encoded by WP_011876948.1.
- H+ [extracellular space] + D-Lactate [extracellular space] ⇌ H+ [cytosol] + D-Lactate [cytosol]. D lactate transport via proton symport, encoded by WP_011878507.1 or WP_011878522.1.
- ATP [cytosol] + H2O [cytosol] + Deoxyribose [extracellular space] → ADP [cytosol] + H+ [cytosol] + Phosphate [cytosol] + Deoxyribose [cytosol]. Deoxyribose transport via ABC system, encoded by WP_011878830.1 and WP_011878831.1 and WP_011878832.1 and WP_011878833.1.
- D-Glyceraldehyde [extracellular space] ⇌ D-Glyceraldehyde [cytosol]. Glyceraldehyde facilitated diffusion, encoded by WP_011879143.1.
- Glycolate [extracellular space] + H+ [extracellular space] ⇌ Glycolate [cytosol] + H+ [cytosol]. Glycolate transport via proton symport, reversible, encoded by WP_011878507.1.
- Glycerol [cytosol] ⇌ Glycerol [extracellular space]. Glycerol transport via channel, encoded by WP_011879143.1.
- Glycine [extracellular space] + H+ [extracellular space] ⇌ Glycine [cytosol] + H+ [cytosol]. Glycine reversible transport via proton symport, encoded by WP_011876486.1 or WP_083755180.1.
- Guanine [extracellular space] + H+ [extracellular space] → Guanine [cytosol] + H+ [cytosol]. Guanine reversible transport via proton symport, encoded by WP_011878610.1.
- H2O [extracellular space] ⇌ H2O [cytosol]. H2O transport via diffusion, spontaneous (no gene).
- Hydrogen sulfide [extracellular space] ⇌ Hydrogen sulfide [cytosol]. H2St, spontaneous (no gene).
- H+ [extracellular space] + Hypoxanthine [extracellular space] → H+ [cytosol] + Hypoxanthine [cytosol]. Hypoxanthine reversible transport via proton symport, encoded by WP_011878610.1.
- H+ [extracellular space] + Potassium [extracellular space] → H+ [cytosol] + Potassium [cytosol]. Potassium reversible transport  via proton symport, encoded by WP_011877961.1 or WP_011879208.1 or (WP_011877961.1 and WP_049755877.1).
- H+ [extracellular space] + L-Lactate [extracellular space] ⇌ H+ [cytosol] + L-Lactate [cytosol]. L lactate reversible transport via proton symport, encoded by WP_011878507.1.
- H+ [extracellular space] + Melibiose [extracellular space] → H+ [cytosol] + Melibiose [cytosol]. Melibiose transport in via symport, no gene assigned.
- Sodium [cytosol] + H+ [extracellular space] → H+ [cytosol] + Sodium [extracellular space]. Sodium proton antiporter  HNA is 11, encoded by WP_011877864.1 or WP_011879516.1.
- Ammonium [extracellular space] ⇌ Ammonium [cytosol]. Ammonia reversible transport, encoded by WP_011879159.1 (can also be spontaneous).
- O2 [extracellular space] ⇌ O2 [cytosol]. O2 transport  diffusion, spontaneous (no gene).
- H+ [extracellular space] + Phosphate [extracellular space] ⇌ H+ [cytosol] + Phosphate [cytosol]. Phosphate reversible transport via symport, encoded by WP_011878961.1.
- H+ [extracellular space] + (R)-Pantothenate [extracellular space] ⇌ H+ [cytosol] + (R)-Pantothenate [cytosol]. Pantothenate reversible transport via proton symport, encoded by WP_011877689.1.
- H+ [extracellular space] + L-Proline [extracellular space] ⇌ H+ [cytosol] + L-Proline [cytosol]. L proline reversible transport via proton symport, encoded by WP_011879481.1 or WP_011879515.1.
- Sodium [extracellular space] + L-Proline [extracellular space] → Sodium [cytosol] + L-Proline [cytosol]. Na+/Proline-L symporter, encoded by WP_011879481.1.
- Ornithine [cytosol] + Putrescine [extracellular space] ⇌ Putrescine [cytosol] + Ornithine [extracellular space]. Putrescine/ornithine antiporter, no gene assigned.
- Sodium [extracellular space] + L-Serine [extracellular space] → Sodium [cytosol] + L-Serine [cytosol]. L-serine via sodium symport, encoded by WP_011877273.1.
- Sodium [extracellular space] + L-Threonine [extracellular space] → Sodium [cytosol] + L-Threonine [cytosol]. L-threonine  via sodium symport, encoded by WP_011877273.1.
- Urea [extracellular space] ⇌ Urea [cytosol]. Urea transport via facilitate diffusion, encoded by WP_011879143.1.